Organism: Companilactobacillus halodurans. Proteins placed by automatic annotation (unreviewed entries).

Sub-pathway: carbamoyl phosphate from L-arginine
Step 1 of 2: arginine deiminase (EC 3.5.3.6). Genes: arcA (FHL05_00060, A0A5P0ZN15)
  L-arginine + H2O = L-citrulline + NH4(+) [RHEA:19597]

Pathway: L-arginine degradation via ADI pathway (amino-acid degradation) in Companilactobacillus halodurans.
